Fatty acid activation in Nitrosomonas aestuarii Nm69
Subsystem of EMBL GEMs Nitrosomonas aestuarii Nm69, a genome-scale metabolic model of Nitrosomonas aestuarii Nm69. It holds 4 reactions and 2 genes.
The model file names no subsystems; reactions are grouped by the subsystem or pathway that their identifiers have in BiGG, VMH, KEGG or MetaCyc, so a group may be only a fragment of its pathway.

reaction | equation | compartment | EC | gene rule | PMID
Fatty acid  CoA ligase  hexadecanoate | ATP + CoA + Hexadecanoate (n-C16:0) → AMP + Palmitoyl-CoA (n-C16:0CoA) + Diphosphate | cytosol | 6.2.1.3 | WP_090697182.1 or WP_090702943.1 | -
Fatty acid  CoA ligase  hexadecenoate | ATP + CoA + Hexadecenoate (n-C16:1) → AMP + Hexadecenoyl-CoA (n-C16:1CoA) + Diphosphate | cytosol | - | WP_090702943.1 | -
Fatty acid  CoA ligase  octadecanoate | ATP + CoA + Octadecanoate (n-C18:0) → AMP + Diphosphate + Stearoyl-CoA (n-C18:0CoA) | cytosol | 6.2.1.3 | WP_090702943.1 | -
Fatty acid  CoA ligase  octadecenoate | ATP + CoA + Octadecenoate (n-C18:1) → AMP + Octadecenoyl-CoA (n-C18:1CoA) + Diphosphate | cytosol | - | WP_090702943.1 | -

Genes: WP_090697182.1, WP_090702943.1